Organism: Salvia hispanica

Inferred computationally, by protein orthology, from the curated rice pathway; names of forms and residue numbers follow that pathway's proteins.

Steps (the source gives no order):

Step 1: dihydrokaempferol + NADPH + H+ + O2 -> dihydroquercetin + NADP+ + H2O
dihydrokaempferol + NADPH + H+ + O2 => dihydroquercetin + NADP+ + H2O
Location: cytosol
Enzyme or catalyst: Homologues of flavonoid-3-hydroxylase (LOC_OS10G16974.1), flavonoid 3'-monooxygenase activity (EC 1.14.14.82)
Where:
  dihydroquercetin = (+)-taxifolin
  Homologues of flavonoid-3-hydroxylase (LOC_OS10G16974.1) = any of g41898, g37490

Step 2: eriodictyol+O2+alpha-ketoglutarate->dihydroquercetin+CO2+succinate
eriodictyol + O2 + 2OG => dihydroquercetin + CO2 + SUCCA
Location: cytosol
Enzyme or catalyst: Homologues of Flavanone-3-hydroxylase, putative (LOC_Os04g56700.1), flavanone 3-dioxygenase activity (EC 1.14.11.9)
Where:
  2OG = 2-oxoglutarate(2-)
  SUCCA = succinate(2-)
  Homologues of Flavanone-3-hydroxylase, putative (LOC_Os04g56700.1) = any of g26924, g9307

Genes (4): g26924, g37490, g41898, g9307

Name of the pathway: Leucopelargonidin and leucocyanidin biosynthesis
Plant Reactome R-SHI-1119415

Part of: Secondary metabolism